Folate biosynthesis in Halomonas halocynthiae DSM 14573
Subsystem of EMBL GEMs Halomonas halocynthiae DSM 14573, a genome-scale metabolic model of Halomonas halocynthiae DSM 14573. It holds 3 reactions and 3 genes.
The model file names no subsystems; reactions are grouped by the subsystem or pathway that their identifiers have in BiGG, VMH, KEGG or MetaCyc, so a group may be only a fragment of its pathway.

1. Dihydroneopterin aldolase
   Dihydroneopterin -> Glycolaldehyde + 2 Amino 4 hydroxy 6 hydroxymethyl 7 8 dihydropteridine  (cytosol)
   Genes: WP_027966210.1

2. Dihydropteroate synthase
   4-Aminobenzoate + 2 Amino 4 hydroxy 6 hydroxymethyl 7 8 dihydropteridine -> Dihydropteroate + H2O  (cytosol)
   Genes: WP_084155651.1

3. PABB, EC 2.6.1.85
   Chorismate + Ammonium -> 4-amino-4-deoxychorismate + H2O  (cytosol)
   Genes: WP_035572598.1